5-phospho-alpha-D-ribose 1-diphosphate biosynthesis in Halarcobacter mediterraneus

Class: Metabolic intermediate biosynthesis. Proteins placed by automatic annotation (unreviewed entries).

Sub-pathway: 5-phospho-alpha-D-ribose 1-diphosphate from D-ribose 5-phosphate (route I)
Step 1 of 1: ribose-phosphate diphosphokinase (EC 2.7.6.1). Genes: prs (CP965_12445, A0A4Q1AR52)
  D-ribose 5-phosphate + ATP = 5-phospho-alpha-D-ribose 1-diphosphate + AMP + H(+) [RHEA:15609]
